Organism: Sulfurihydrogenibium yellowstonense SS-5. Proteins placed by automatic annotation (unreviewed entries).

Sub-pathway: (S)-dihydroorotate from bicarbonate
Step 1 of 3: carbamoyl-phosphate synthase (glutamine-hydrolyzing) (EC 6.3.5.5); glutaminase (EC 3.5.1.2). Genes: carA (SULYE_0478, C4FIT8)
  hydrogencarbonate + L-glutamine + 2 ATP + H2O = carbamoyl phosphate + L-glutamate + 2 ADP + phosphate + 2 H(+) [RHEA:18633]
  L-glutamine + H2O = L-glutamate + NH4(+) [RHEA:15889]
Step 1 of 3: carbamoyl-phosphate synthase (glutamine-hydrolyzing) (EC 6.3.5.5); carbamoyl-phosphate synthase (ammonia) (EC 6.3.4.16). Genes: SULYE_0040 (C4FHL2)
  hydrogencarbonate + L-glutamine + 2 ATP + H2O = carbamoyl phosphate + L-glutamate + 2 ADP + phosphate + 2 H(+) [RHEA:18633]
  hydrogencarbonate + NH4(+) + 2 ATP = carbamoyl phosphate + 2 ADP + phosphate + 2 H(+) [RHEA:18029]
Step 2 of 3: aspartate carbamoyltransferase (EC 2.1.3.2). Genes: pyrB (SULYE_1180, C4FKT0)
  carbamoyl phosphate + L-aspartate = N-carbamoyl-L-aspartate + phosphate + H(+) [RHEA:20013]
Step 3 of 3: dihydroorotase (EC 3.5.2.3). Genes: pyrC (SULYE_0209, C4FI25)
  (S)-dihydroorotate + H2O = N-carbamoyl-L-aspartate + H(+) [RHEA:24296]

Sub-pathway: UMP from orotate
Step 1 of 2: orotate phosphoribosyltransferase (EC 2.4.2.10). Genes: pyrE (SULYE_1420, C4FLG6)
  orotidine 5'-phosphate + diphosphate = orotate + 5-phospho-alpha-D-ribose 1-diphosphate [RHEA:10380]
Step 2 of 2: orotidine-5'-phosphate decarboxylase (EC 4.1.1.23). Genes: pyrF (SULYE_0102, C4FHS4)
  orotidine 5'-phosphate + H(+) = UMP + CO2 [RHEA:11596]

Not placed at a step:
Other members. Genes: SULYE_1364 (C4FLB0)

Pathway: UMP biosynthesis via de novo pathway (pyrimidine metabolism) in Sulfurihydrogenibium yellowstonense SS-5.
